One subsystem of EMBL GEMs Marinobacterium jannaschii DSM 6295, a genome-scale metabolic model of Marinobacterium jannaschii DSM 6295: 21 reactions and 16 genes.
The model file names no subsystems; reactions are grouped by the subsystem or pathway that their identifiers have in BiGG, VMH, KEGG or MetaCyc, so a group may be only a fragment of its pathway.

- H2O + (S)-3-Hydroxyisobutyryl-CoA -> CoA + H+ + 3-Hydroxy-2-methylpropanoate in the cytosol. 3-hydroxyisobutyryl-CoA hydrolase (EC 3.1.2.4), no gene assigned.
- NAD+ + 3-Hydroxy-2-methylpropanoate -> H+ + NADH + (S)-Methylmalonate semialdehyde in the cytosol. 3-hydroxyisobutyrate dehydrogenase (EC 1.1.1.35), encoded by WP_027858226.1.
- O2 + 2 Isobutyryl-CoA -> 2 H2O + 2 2-Methylprop-2-enoyl-CoA in the cytosol. Acyl CoA dehydrogenase  isobutyryl CoA (EC 1.3.99.2), encoded by WP_027858229.1.
- (R)-2,3-Dihydroxy-3-methylbutanoate -> 3-Methyl-2-oxobutanoate + H2O in the cytosol. Dihydroxy-acid dehydratase (2,3-dihydroxy-3-methylbutanoate) (EC 4.2.1.9), encoded by WP_027858044.1 or WP_027859399.1.
- 3-Methyl-2-oxobutanoate + Acetyl-CoA + H2O -> 3-Carboxy-3-hydroxy-4-methylpentanoate + CoA + H+ in the cytosol. 2-isopropylmalate synthase (EC 2.3.3.13), encoded by WP_027856362.1 or WP_027858854.1.
- 2-Isopropylmaleate + H2O <-> 3-Carboxy-3-hydroxy-4-methylpentanoate in the cytosol. 2-isopropylmalate hydratase (EC 4.2.1.33), encoded by WP_027859105.1 and WP_027859106.1.
- H2O + NAD+ + L-Valine <-> 3-Methyl-2-oxobutanoate + H+ + NADH + Ammonium in the cytosol. Valine dehydrogenase (EC 1.4.1.23, 1.4.1.9), encoded by WP_027858654.1.
- 2-Oxoglutarate + L-Valine <-> 3-Methyl-2-oxobutanoate + L-Glutamate in the cytosol. Valine transaminase (EC 2.6.1.6), encoded by WP_027858059.1.
- 3-Methyl-2-oxobutanoate + L-Alanine -> Pyruvate + L-Valine in the cytosol. Valine-pyruvate aminotransferase (EC 2.6.1.66), encoded by WP_027856482.1.
- 2-Oxobutanoate + H+ + Pyruvate -> (S)-2-Aceto-2-hydroxybutanoate + CO2 in the cytosol. 2-aceto-2-hydroxybutanoate synthase (EC 2.2.1.6), encoded by WP_027857376.1 and WP_027857377.1.
- (S)-2-Aceto-2-hydroxybutanoate + H+ + NADPH <-> (R)-2,3-Dihydroxy-3-methylpentanoate + NADP+ in the cytosol. Ketol-acid reductoisomerase (2-Acetolactate) (EC 1.1.1.86), encoded by WP_027856841.1.
- (R)-2,3-Dihydroxy-3-methylpentanoate -> (S)-3-Methyl-2-oxopentanoate + H2O in the cytosol. Dihydroxy-acid dehydratase (2,3-dihydroxy-3-methylpentanoate) (EC 4.2.1.9), encoded by WP_027858044.1 or WP_027859399.1.
- 2-Oxoglutarate + L-Isoleucine <-> (S)-3-Methyl-2-oxopentanoate + L-Glutamate in the cytosol. Isoleucine transaminase (EC 2.6.1.42), encoded by WP_027858059.1.
- 2-Oxoglutarate + L-Leucine <-> 4-Methyl-2-oxopentanoate + L-Glutamate in the cytosol. Leucine transaminase (EC 2.6.1.67), encoded by WP_027858059.1.
- H2O + L-Leucine + NAD+ <-> 4-Methyl-2-oxopentanoate + H+ + NADH + Ammonium in the cytosol. L leucine dehydrogenase (EC 1.4.1.9), encoded by WP_027858654.1.
- H+ + 2 Pyruvate -> (S)-2-Acetolactate + CO2 in the cytosol. Acetolactate synthase (EC 2.2.1.6), encoded by WP_027857376.1 and WP_027857377.1.
- (R)-2,3-Dihydroxy-3-methylbutanoate + NADP+ <-> (S)-2-Acetolactate + H+ + NADPH in the cytosol. Ketol-acid reductoisomerase (2,3-dihydroxy-3-methylbutanoate) (EC 1.1.1.86), encoded by WP_027856841.1.
- 3-Carboxy-2-hydroxy-4-methylpentanoate + NAD+ -> 3-Carboxy-4-methyl-2-oxopentanoate + H+ + NADH in the cytosol. 3-isopropylmalate dehydrogenase (EC 1.1.1.85), encoded by WP_027859104.1.
- 3-Carboxy-4-methyl-2-oxopentanoate + H+ -> 4-Methyl-2-oxopentanoate + CO2 in the cytosol. 2-Oxo-4-methyl-3-carboxypentanoate decarboxylation (EC 1.1.1.85), spontaneous (no gene).
- 3-Carboxy-2-hydroxy-4-methylpentanoate <-> 2-Isopropylmaleate + H2O in the cytosol. 3-isopropylmalate dehydratase (EC 4.2.1.33), encoded by WP_027859105.1 and WP_027859106.1.
- L-Threonine -> 2-Oxobutanoate + Ammonium in the cytosol. L-threonine deaminase (EC 4.3.1.19), encoded by WP_027857503.1.

Subsystem: Valine, leucine, and isoleucine metabolism